Maackiain biosynthesis

Organism: Oryza glumaepatula
Source: Plant Reactome R-OGU-1119395

Inferred computationally, by protein orthology, from the curated rice pathway; names of forms and residue numbers follow that pathway's proteins.

Part of: Secondary metabolism

Steps:

Step 1. 2'-hydroxypseudobaptigenin+NADPH->(-)-sophorol+NADP+
2'-hydroxypseudobaptigenin + NADPH => (-)-sophorol + NADP+
Takes place in: cytosol
Enzyme or catalyst: 2'-hydroxyisoflavone reductase, 2'-hydroxyisoflavone reductase activity (EC 1.3.1.45)
Where:
  2'-hydroxyisoflavone reductase = any of Homologues of isoflavone reductase homolog IRL (LOC_OS01G01650.1), OGLUM01G00470
  Homologues of isoflavone reductase homolog IRL (LOC_OS01G01650.1) = any of OGLUM01G00450

Participating genes (2): OGLUM01G00450, OGLUM01G00470